Acetyl-CoA biosynthesis in Wansuia hejianensis

Class: Metabolic intermediate biosynthesis. Proteins placed by automatic annotation (unreviewed entries).

Sub-pathway: acetyl-CoA from acetate
Step 1 of 2: acetate kinase (EC 2.7.2.1). Genes: ackA (H9Q79_02470, A0A7G9GEE6)
  acetate + ATP = acetyl phosphate + ADP [RHEA:11352]
